A KEGG organism pathway
Organism: Weissella ceti WS74 (Prokaryotes > Bacteria > Bacilli > Weissella)
Genes are placed on KEGG's reference pathway by orthology. The organism may not use every step.

Reactions:
Acetyl-CoA => Acetoacetyl-CoA. 2 Acetyl-CoA <=> CoA + Acetoacetyl-CoA (R00238, EC 2.3.1.9). Catalysed by acetyl-CoA C-acetyltransferase: WS74_0646.
Glycine => L-Serine. 5,10-Methylenetetrahydrofolate + Glycine + H2O <=> Tetrahydrofolate + L-Serine (R00945, EC 2.1.2.1). Catalysed by glycine hydroxymethyltransferase: WS74_1209.
Glycine => Ammonia. Glycine + Tetrahydrofolate + NAD+ <=> 5,10-Methylenetetrahydrofolate + Ammonia + CO2 + NADH + H+ (R01221, EC 1.4.1.27). Catalysed by dihydrolipoyl dehydrogenase: WS74_0657.
L-Glutamate => L-Glutamine. ATP + L-Glutamate + Ammonia <=> ADP + Orthophosphate + L-Glutamine (R00253, EC 6.3.1.2). Catalysed by glutamine synthetase: WS74_1056.

The pathway described above: Glyoxylate and dicarboxylate metabolism - Weissella ceti WS74
KEGG pathway wct00630
Class: Metabolism > Carbohydrate metabolism
